A KEGG organism pathway
Organism: Humibacter sp. BT305 (Prokaryotes > Bacteria > Actinomycetota > Humibacter)
The steps and any description are KEGG's general ones. This genome's genes are matched to them by orthology.

Reactions:
- trans-Cinnamate => cis-3-(3-Carboxyethenyl)-3,5-cyclohexadiene-1,2-diol. trans-Cinnamate + Oxygen + NADH + H+ <=> cis-3-(3-Carboxyethenyl)-3,5-cyclohexadiene-1,2-diol + NAD+ (R06783, EC 1.14.12.19). Catalysed by 3-phenylpropionate/trans-cinnamate dioxygenase ferredoxin component: DVJ78_11850.
- (3S)-3-Hydroxyadipyl-CoA => 3-Oxoadipyl-CoA. (3S)-3-Hydroxyadipyl-CoA + NAD+ <=> 3-Oxoadipyl-CoA + NADH + H+ (R06941, EC 1.1.1.157). Catalysed by 3-hydroxybutyryl-CoA dehydrogenase: DVJ78_07380, DVJ78_18510.
- Phenylpropanoate => cis-3-(Carboxy-ethyl)-3,5-cyclo-hexadiene-1,2-diol. Phenylpropanoate + Oxygen + NADH + H+ <=> cis-3-(Carboxy-ethyl)-3,5-cyclo-hexadiene-1,2-diol + NAD+ (R06782, EC 1.14.12.19). Catalysed by 3-phenylpropionate/trans-cinnamate dioxygenase ferredoxin component: DVJ78_11850.
- Phenylpyruvate <=> L-Phenylalanine. L-Phenylalanine + 2-Oxoglutarate <=> Phenylpyruvate + L-Glutamate (R00694, EC 2.6.1.1, 2.6.1.9). Catalysed by aspartate aminotransferase: DVJ78_06590; histidinol-phosphate aminotransferase: DVJ78_02780, DVJ78_14035.
- 2-Phenylacetamide => Phenylacetic acid. 2-Phenylacetamide + H2O <=> Phenylacetic acid + Ammonia (R02540, EC 3.5.1.4). Catalysed by amidase: DVJ78_06440, DVJ78_10445, DVJ78_02855, DVJ78_09105, DVJ78_00515, DVJ78_05725.

Name of this pathway: Phenylalanine metabolism - Humibacter sp. BT305
KEGG pathway hum00360
Class: Metabolism > Amino acid metabolism
